# Chromatin organisation > nucleosome remodeling > SWI/SNF chromatin remodeling complexes > core modules > component SWI3

Organism: Beta vulgaris subsp. vulgaris
Source: MapMan bin assignment (MapMan store resource 534)

Genes assigned to this bin (4):
bv5_124700_pjux bv1_013930_orzr bv9_217630_phgw bv1_000020_uojq

Identifier: 12.4.1.1.2
Parent bin: Chromatin organisation > nucleosome remodeling > SWI/SNF chromatin remodeling complexes > core modules
